Downregulation of ERBB2:ERBB3 signaling

Organism: Rattus norvegicus
Source: Reactome R-RNO-1358803

Inferred computationally, by protein orthology, from the curated human pathway; names of forms and residue numbers follow that pathway's proteins.

Parent pathway: Downregulation of ERBB2 signaling

Steps in order:

1. Phosphorylation of USP8 by P-AKT
Reaction: ATP + USP8 → phospho-Usp8 + ADP
Compartment: cytosol
Catalyst: Active AKT, protein serine/threonine kinase activity (active unit: Active AKT) (EC 2.7.11.-)
Where:
  phospho-Usp8: with O-phospho-L-threonine at 945
  Active AKT = any of p-T308,S473-AKT1 (Akt1), Phospho-Akt2, Phospho-Akt3
  p-T308,S473-AKT1 (Akt1): with O-phospho-L-threonine at 308, O-phospho-L-serine at 473
  Phospho-Akt2: with O-phospho-L-threonine at 309, O-phospho-L-serine at 474
  Phospho-Akt3: with O-phospho-L-threonine at 305, O-phospho-L-serine at 472
PMID: 17210635
Next: step 3

2. Self-ubiquitination of RNF41
Reaction: ubiquitin + RNF41 → Ub-RNF41
Compartment: cytosol
Catalyst: RNF41, ubiquitin-protein transferase activity (EC 6.3.2.19)
Where:
  ubiquitin = any of Uba52(1-76), Ubc(1-76), UBB(1-76), Rps27a(1-76)
  Ub-RNF41 = complex of ubiquitin, RNF41
PMID: 12411582
Next: step 3

3. Ubiquitinated RNF41 binds P-USP8
Reaction: phospho-Usp8 + Ub-RNF41 → Ub-RNF41:p-USP8
Compartment: cytosol
Where:
  Ub-RNF41:p-USP8 = complex of phospho-Usp8, Ub-RNF41
PMID: 17210635
Next: step 4

4. Deubiquitination of RNF41 by P-USP8
Reaction: Ub-RNF41:p-USP8 → ubiquitin + phospho-Usp8 + RNF41
Compartment: cytosol
Catalyst: Ub-RNF41:p-USP8, cysteine-type deubiquitinase activity (EC 3.4.19.12)
PMID: 17210635

5. ERBB3 binds RNF41 ubiquitin ligase
Reaction: ERBB3-1 (Erbb3) [plasma membrane] + RNF41 [cytosol] → ERBB3:RNF41 [plasma membrane]
Where:
  ERBB3:RNF41 = complex of ERBB3-1 (Erbb3), RNF41
PMID: 17210635
Next: step 6

6. RNF41 ubiquitinates ERBB3
Reaction: ubiquitin [cytosol] + ERBB3:RNF41 [plasma membrane] → Ub-ERBB3 [plasma membrane] + RNF41 [cytosol]
Catalyst: ERBB3:RNF41 [plasma membrane], ubiquitin-protein transferase activity (EC 6.3.2.19)
Where:
  Ub-ERBB3 = complex of ubiquitin, ERBB3-1 (Erbb3)
PMID: 17210635

7. RNF41 binds neuregulin-activated ERBB3
Reaction: RNF41 [cytosol] + Phosphorylated ERBB2:ERBB3 heterodimers [plasma membrane] → NRG1/2:p-10Y-ERBB3:p-ERBB2:RNF41 [plasma membrane]
Where:
  Phosphorylated ERBB2:ERBB3 heterodimers = any of NRG1/2:p-10Y-ERBB3:p-Y-ERBB2, NRG1/2:p-10Y-ERBB3:p-Y,877-ERBB2
  NRG1/2:p-10Y-ERBB3:p-Y-ERBB2 = complex of p-Y-ERBB2 (Erbb2), NRG1/2:p-10Y-ERBB3
  p-Y-ERBB2 (Erbb2): with O4'-phospho-L-tyrosine
  NRG1/2:p-10Y-ERBB3 = complex of p-10Y-ERBB3-1 (Erbb3), NRG1/2
  p-10Y-ERBB3-1 (Erbb3): with O4'-phospho-L-tyrosine at 1328, O4'-phospho-L-tyrosine at 1054, O4'-phospho-L-tyrosine at 1197, O4'-phospho-L-tyrosine at 1199, O4'-phospho-L-tyrosine at 1222, O4'-phospho-L-tyrosine at 1224, O4'-phospho-L-tyrosine at 1260, O4'-phospho-L-tyrosine at 1262, O4'-phospho-L-tyrosine at 1276, O4'-phospho-L-tyrosine at 1289
  NRG1/2 = any of NRG2, NRG1
  NRG1/2:p-10Y-ERBB3:p-Y,877-ERBB2 = complex of p-Y,Y877-ERBB2 (Erbb2), NRG1/2:p-10Y-ERBB3
  p-Y,Y877-ERBB2 (Erbb2): with O4'-phospho-L-tyrosine, O4'-phospho-L-tyrosine at 877
  NRG1/2:p-10Y-ERBB3:p-ERBB2:RNF41 = complex of RNF41, Phosphorylated ERBB2:ERBB3 heterodimers
PMID: 17210635
Follows, from another pathway: Trans-autophosphorylation of p-Y877-ERBB2 heterodimers (in Signaling by ERBB2); Trans-autophosphorylation of ERBB2 heterodimers (in Signaling by ERBB2)
Next: step 8

8. RNF41 ubiquitinates activated ERBB3
Reaction: ubiquitin [cytosol] + NRG1/2:p-10Y-ERBB3:p-ERBB2:RNF41 [plasma membrane] → NRG1/2:Ub-p-10Y-ERBB3:p-ERBB2 [plasma membrane] + RNF41 [cytosol]
Catalyst: NRG1/2:p-10Y-ERBB3:p-ERBB2:RNF41 [plasma membrane], ubiquitin-protein transferase activity (EC 6.3.2.19)
Where:
  NRG1/2:Ub-p-10Y-ERBB3:p-ERBB2 = complex of ubiquitin, Phosphorylated ERBB2:ERBB3 heterodimers
PMID: 17210635

Members (13): Akt1, Akt2, Akt3, Erbb2, Erbb3, Nrg1, Nrg2, Rnf41, Rps27a, Uba52, Ubb, Ubc, Usp8